MapMan bin: Protein modification > lipidation > glycophosphatidylinositol (GPI) anchor addition > GPI pre-assembly
Species: Lolium perenne
Database: MapMan bin assignment (PLAZA 5.0)
Identifier: 18.3.4.1
Parent bin: Protein modification > lipidation > glycophosphatidylinositol (GPI) anchor addition
Child terms with annotated genes: Protein modification > lipidation > glycophosphatidylinositol (GPI) anchor addition > GPI pre-assembly > GPI N-acetylglucosamine transferase complex (8); Protein modification > lipidation > glycophosphatidylinositol (GPI) anchor addition > GPI pre-assembly > N-acetylglucosaminyl-phosphatidylinositol de-N-acetylase (PIG-L) (2); Protein modification > lipidation > glycophosphatidylinositol (GPI) anchor addition > GPI pre-assembly > mannosyltransferase-I complex (3); Protein modification > lipidation > glycophosphatidylinositol (GPI) anchor addition > GPI pre-assembly > mannosyltransferase-II (PIG-V) (1); Protein modification > lipidation > glycophosphatidylinositol (GPI) anchor addition > GPI pre-assembly > mannosyltransferase-III (PIG-B) (1); Protein modification > lipidation > glycophosphatidylinositol (GPI) anchor addition > GPI pre-assembly > phosphoethanolamine transferase-II (PIG-F) (2); Protein modification > lipidation > glycophosphatidylinositol (GPI) anchor addition > GPI pre-assembly > phosphodiesterase (PIG-O) (1)

Protein modification > lipidation > glycophosphatidylinositol (GPI) anchor addition > GPI pre-assembly > GPI N-acetylglucosamine transferase complex (8):
- V3.Lp_chr1_0G11424
- V3.Lp_chr1_0G13600
- V3.Lp_chr1_0G4514
- V3.Lp_chr3_0G23794
- V3.Lp_chr4_0G17296
- V3.Lp_chr4_0G27878
- V3.Lp_chr4_0G4508
- V3.Lp_chr6_0G12082

Protein modification > lipidation > glycophosphatidylinositol (GPI) anchor addition > GPI pre-assembly > N-acetylglucosaminyl-phosphatidylinositol de-N-acetylase (PIG-L) (2):
- V3.Lp_chr2_0G24536
- V3.Lp_chr2_0G1258

Protein modification > lipidation > glycophosphatidylinositol (GPI) anchor addition > GPI pre-assembly > mannosyltransferase-I complex (3):
V3.Lp_chr5_0G1434, V3.Lp_chr6_0G11102, V3.Lp_chr3_0G14234

Protein modification > lipidation > glycophosphatidylinositol (GPI) anchor addition > GPI pre-assembly > mannosyltransferase-II (PIG-V) (1):
V3.Lp_chr5_0G5572

Protein modification > lipidation > glycophosphatidylinositol (GPI) anchor addition > GPI pre-assembly > mannosyltransferase-III (PIG-B) (1):
- V3.Lp_chr6_0G882

Protein modification > lipidation > glycophosphatidylinositol (GPI) anchor addition > GPI pre-assembly > phosphoethanolamine transferase-II (PIG-F) (2):
- V3.Lp_chr1_0G18854
- V3.Lp_chr4_0G27346

Protein modification > lipidation > glycophosphatidylinositol (GPI) anchor addition > GPI pre-assembly > phosphodiesterase (PIG-O) (1):
V3.Lp_chr5_0G4764
